Organism: Tripterygium wilfordii
Source: MapMan bin assignment (PLAZA 5.0)

Genes assigned to this bin (3):
- TWI63G0170
- TWI38G1579
- TWI34G1769

MapMan bin: Carbohydrate metabolism > oligosaccharide metabolism > galactinol-sucrose galactosyltransferase
Identifier: 3.4.5
Parent bin: Carbohydrate metabolism > oligosaccharide metabolism
